Gluconeogenesis in Metallosphaera cuprina Ar-4

Class: Carbohydrate biosynthesis. Proteins placed by automatic annotation (unreviewed entries).

Member: phosphoenolpyruvate carboxykinase (GTP) (EC 4.1.1.32). Genes: pckG (Mcup_0741, F4G1V7)
  oxaloacetate + GTP = phosphoenolpyruvate + GDP + CO2 [RHEA:10388]
Member: fructose-bisphosphatase (EC 3.1.3.11); fructose-bisphosphate aldolase (EC 4.1.2.13). Genes: fbp (Mcup_2006, F4G231)
  beta-D-fructose 1,6-bisphosphate + H2O = beta-D-fructose 6-phosphate + phosphate [RHEA:11064]
  beta-D-fructose 1,6-bisphosphate = D-glyceraldehyde 3-phosphate + dihydroxyacetone phosphate [RHEA:14729]
Member: pyruvate, water dikinase (EC 2.7.9.2). Genes: Mcup_1655 (F4FZZ6), Mcup_0533 (F4G0M1)
  pyruvate + ATP + H2O = phosphoenolpyruvate + AMP + phosphate + 2 H(+) [RHEA:11364]
Member: triose-phosphate isomerase (EC 5.3.1.1). Genes: tpiA (Mcup_0783, F4G1Z9)
  D-glyceraldehyde 3-phosphate = dihydroxyacetone phosphate [RHEA:18585]
